Pathway: Base excision repair - Nitratidesulfovibrio vulgaris Miyazaki F
KEGG pathway dvm03410
Organism: Nitratidesulfovibrio vulgaris Miyazaki F (Prokaryotes > Bacteria > Thermodesulfobacteriota > Nitratidesulfovibrio)
Genes are placed on KEGG's reference pathway by orthology. The organism may not use every step.
Class: Genetic Information Processing > Replication and repair

## Genes
- DvMF_2937: endonuclease III [K10773; EC 3.2.2.-, 4.2.99.18]
- DvMF_1563: uracil-DNA glycosylase [K03648; EC 3.2.2.27]
- DvMF_1921: A/G-specific adenine glycosylase [K03575; EC 3.2.2.31]
- DvMF_2449: formamidopyrimidine-DNA glycosylase [K10563; EC 3.2.2.23, 4.2.99.18]
- DvMF_1888: DNA-3-methyladenine glycosylase I [K01246; EC 3.2.2.20]
- DvMF_2456: exodeoxyribonuclease III [K01142; EC 3.1.11.2]
- DvMF_0897: apurinic endonuclease Apn1 [K01151; EC 3.1.21.2]
- DvMF_1134: single-stranded-DNA-specific exonuclease RecJ [K07462; EC 3.1.-.-]
- DvMF_0451: DNA ligase, NAD-dependent [K01972; EC 6.5.1.2]
